Murein Recycling in Lutibacter oricola DSM 24956
Subsystem of EMBL GEMs Lutibacter oricola DSM 24956, a genome-scale metabolic model of Lutibacter oricola DSM 24956. It holds 26 reactions and 12 genes.
The model file names no subsystems; reactions are grouped by the subsystem or pathway that their identifiers have in BiGG, VMH, KEGG or MetaCyc, so a group may be only a fragment of its pathway.

reaction | equation | compartment | EC | gene rule | PMID
L-alanyl-gamma-L-glutamate peptidase | L-alanine-L-glutamate + H2O → L-Alanine + L-Glutamate | cytosol | 3.4.13.18 | WP_090123657.1 | -
Murein D,D-endopeptidase (murein4px4px4p) (periplasm) | H2O + Three disacharide linked murein units (tetrapeptide crosslinked tetrapeptide (A2pm->D-ala) & tetrapeptide corsslinked tetrapeptide (A2pm->D-ala)) (middle of chain) → Three disacharide linked murein units (tetrapeptide crosslinked tetrapeptide (A2pm->D-ala), one uncrosslinked tetrapaptide) (middle of chain) | periplasm | - | - | -
Murein lytic transglycosylase (murein4px4p4p) (periplasm) | Three disacharide linked murein units (tetrapeptide crosslinked tetrapeptide (A2pm->D-ala), one uncrosslinked tetrapaptide) (middle of chain) → N-Acetyl-D-glucosamine(anhydrous)N-Acetylmuramyl-tetrapeptide + Two disacharide linked murein units, tetrapeptide corsslinked tetrapeptide (A2pm->D-ala) (middle of chain) | periplasm | - | WP_090118664.1 | -
N-Acetyl-D-glucosamine(anhydrous)N-Acetylmuramyl-tetrapeptide amidase (periplasm) | N-Acetyl-D-glucosamine(anhydrous)N-Acetylmuramyl-tetrapeptide + H2O → L-alanine-D-glutamate-meso-2,6-diaminoheptanedioate-D-alanine + N-Acetyl-D-glucosamine(anhydrous)N-Acetylmuramic acid | periplasm | - | WP_090123949.1 | -
GlcNAc-anhMurNAc tetrapeptide transport in via proton symport (periplasm) | N-Acetyl-D-glucosamine(anhydrous)N-Acetylmuramyl-tetrapeptide [periplasm] + H+ [periplasm] → N-Acetyl-D-glucosamine(anhydrous)N-Acetylmuramyl-tetrapeptide [cytosol] + H+ [cytosol] | several | - | - | -
N-Acetyl-D-glucosamine(anhydrous)N-Acetylmuramyl-tetrapeptide amidase | N-Acetyl-D-glucosamine(anhydrous)N-Acetylmuramyl-tetrapeptide + H2O → L-alanine-D-glutamate-meso-2,6-diaminoheptanedioate-D-alanine + N-Acetyl-D-glucosamine(anhydrous)N-Acetylmuramic acid | cytosol | - | WP_090123949.1 | -
Tetrapeptide L,D-carboxypeptidase | L-alanine-D-glutamate-meso-2,6-diaminoheptanedioate-D-alanine + H2O → L-alanine-D-glutamate-meso-2,6-diaminoheptanedioate + D-Alanine | cytosol | - | WP_090124038.1 | -
UDP-N-acetylmuramate:L-alanyl-gamma-D-glutamyl-meso-diaminopimelate ligase | L-alanine-D-glutamate-meso-2,6-diaminoheptanedioate + ATP + UDP-N-acetylmuramate → ADP + H+ + Phosphate + UDP-N-acetylmuramoyl-L-alanyl-D-gamma-glutamyl-meso-2,6-diaminopimelate | cytosol | - | WP_090122172.1 | -
UDP-N-acetylmuramate:L-alanyl-gamma-D-glutamyl-meso-diaminopimelate-D-alanine ligase | L-alanine-D-glutamate-meso-2,6-diaminoheptanedioate-D-alanine + ATP + UDP-N-acetylmuramate → ADP + H+ + Phosphate + UDP-N-acetylmuramoyl-L-alanyl-D-gamma-glutamyl-meso-2,6-diaminopimelate-D-alanine | cytosol | - | WP_090122172.1 | -
UDP-N-acetylmuramoyl-L-alanyl-D-gamma-glutamyl-meso-2,6-diaminopimelate-D-alanine L,D-carboxypeptidase | H2O + UDP-N-acetylmuramoyl-L-alanyl-D-gamma-glutamyl-meso-2,6-diaminopimelate-D-alanine → D-Alanine + UDP-N-acetylmuramoyl-L-alanyl-D-gamma-glutamyl-meso-2,6-diaminopimelate | cytosol | - | WP_090124038.1 | -
N-Acetyl-D-glucosamine(anhydrous)N-Acetylmuramyl beta -1,4-N-acetylglucosaminidase | N-Acetyl-D-glucosamine(anhydrous)N-Acetylmuramic acid + H2O → N-Acetyl-D-glucosamine + 1,6-anhydrous-N-Acetylmuramate | cytosol | - | - | -
N-acetylglucosamine kinase | N-Acetyl-D-glucosamine + ATP → N-Acetyl-D-glucosamine 6-phosphate + ADP + H+ | cytosol | 2.7.1.59 | - | -
1,6-anhydrous-N-Acetylmuramate kinase | 1,6-anhydrous-N-Acetylmuramate + ATP + H2O → N-acetylmuramate 6-phosphate + ADP + H+ | cytosol | - | WP_090126313.1 | -
N-Acetyl-D-glucosamine(anhydrous)N-Acetylmuramyl-tetrapeptide L,D-carboxypeptidase | N-Acetyl-D-glucosamine(anhydrous)N-Acetylmuramyl-tetrapeptide + H2O → D-Alanine + N-Acetyl-D-glucosamine(anhydrous)N-Acetylmuramyl-tripeptide | cytosol | - | WP_090124038.1 | -
N-Acetyl-D-glucosamine(anhydrous)N-Acetylmuramyl-tripeptide amidase | N-Acetyl-D-glucosamine(anhydrous)N-Acetylmuramyl-tripeptide + H2O → L-alanine-D-glutamate-meso-2,6-diaminoheptanedioate + N-Acetyl-D-glucosamine(anhydrous)N-Acetylmuramic acid | cytosol | - | WP_090123949.1 | -
N-Acetyl-D-glucosamine(anhydrous)N-Acetylmuramyl-tetrapeptide beta -1,4-N-acetylglucosaminidase | N-Acetyl-D-glucosamine(anhydrous)N-Acetylmuramyl-tetrapeptide + H2O → N-Acetyl-D-glucosamine + 1,6-anhydrous-N-Acetylmuramyl-tetrapeptide | cytosol | - | - | -
Anhydrous-N-Acetylmuramyl-tetrapeptide amidase | 1,6-anhydrous-N-Acetylmuramyl-tetrapeptide + H2O → L-alanine-D-glutamate-meso-2,6-diaminoheptanedioate-D-alanine + 1,6-anhydrous-N-Acetylmuramate | cytosol | - | WP_090123949.1 | -
Anhydrous-N-Acetylmuramyl-tetrapeptide L,D-carboxypeptidase | 1,6-anhydrous-N-Acetylmuramyl-tetrapeptide + H2O → D-Alanine + 1,6-anhydrous-N-Acetylmuramyl-tripeptide | cytosol | - | WP_090124038.1 | -
Anhydrous-N-Acetylmuramyl-tripeptide amidase | 1,6-anhydrous-N-Acetylmuramyl-tripeptide + H2O → L-alanine-D-glutamate-meso-2,6-diaminoheptanedioate + 1,6-anhydrous-N-Acetylmuramate | cytosol | - | WP_090123949.1 | -
Murein D,D-endopeptidase (murein4px4p) (periplasm) | H2O + Two disacharide linked murein units, tetrapeptide corsslinked tetrapeptide (A2pm->D-ala) (middle of chain) → Two linked disacharide tetrapeptide murein units (uncrosslinked, middle of chain) | periplasm | - | - | -
Murein lytic transglycosylase (murein4p4p) (periplasm) | Two linked disacharide tetrapeptide murein units (uncrosslinked, middle of chain) → 2 N-Acetyl-D-glucosamine(anhydrous)N-Acetylmuramyl-tetrapeptide | periplasm | - | WP_090118664.1 | -
Murein L,D-endopeptidase (murein3px3p) (periplasm) | H2O + Two disacharide linked murein units, tripeptide crosslinked tripeptide (A2pm->A2pm) (middle of chain) → Two linked disacharide tripeptide murein units (uncrosslinked, middle of chain) | periplasm | - | WP_090119118.1 or WP_090119547.1 or WP_090119556.1 or WP_090119718.1 or WP_090121569.1 or WP_090126060.1 | -
Murein lytic transglycosylase (murein3p3p) (periplasm) | Two linked disacharide tripeptide murein units (uncrosslinked, middle of chain) → 2 N-Acetyl-D-glucosamine(anhydrous)N-Acetylmuramyl-tripeptide | periplasm | - | WP_090118664.1 | -
N-Acetyl-D-glucosamine(anhydrous)N-Acetylmuramyl-tripeptide amidase (periplasm) | N-Acetyl-D-glucosamine(anhydrous)N-Acetylmuramyl-tripeptide + H2O → L-alanine-D-glutamate-meso-2,6-diaminoheptanedioate + N-Acetyl-D-glucosamine(anhydrous)N-Acetylmuramic acid | periplasm | - | WP_090123949.1 | -
Murein L,D-endopeptidase (murein5px3p) (periplasm) | H2O + Two disacharide linked murein units, pentapeptide corsslinked tripeptide (A2pm->A2pm) (middle of chain) → Two linked disacharide pentapeptide and tripeptide murein units (uncrosslinked, middle of chain) | periplasm | - | WP_090119118.1 or WP_090119547.1 or WP_090119556.1 or WP_090119718.1 or WP_090121569.1 or WP_090126060.1 | -
Murein lytic transglycosylase (murein4p3p) (periplasm) | Two linked disacharide tetrapeptide and tripeptide murein units (uncrosslinked, middle of chain) → N-Acetyl-D-glucosamine(anhydrous)N-Acetylmuramyl-tripeptide + N-Acetyl-D-glucosamine(anhydrous)N-Acetylmuramyl-tetrapeptide | periplasm | - | WP_090118664.1 | -

Genes: WP_090124038.1, WP_090123949.1, WP_090126313.1, WP_090123657.1, WP_090119118.1, WP_090119547.1, WP_090119556.1, WP_090119718.1, WP_090121569.1, WP_090126060.1, WP_090118664.1, WP_090122172.1